A KEGG organism pathway
Organism: Epilithonimonas zeae (Prokaryotes > Bacteria > Bacteroidota > Epilithonimonas)
Derived from the reference map by orthology, which does not show that the pathway is active here.

## Reactions
1-Acyl-sn-glycerol 3-phosphate => Phosphatidate. Phosphatidate + CoA <=> 1-Acyl-sn-glycerol 3-phosphate + Acyl-CoA (R02241, EC 2.3.1.51). Catalysed by 1-acyl-sn-glycerol-3-phosphate acyltransferase: KI430_10025.
1,2-Diacyl-sn-glycerol => Phosphatidate. ATP + 1,2-Diacyl-sn-glycerol <=> ADP + Phosphatidate (R02240, EC 2.7.1.107). Catalysed by diacylglycerol kinase (ATP): KI430_17535.
Digalactosyl-diacylglycerol => 1,2-Diacyl-3-beta-D-galactosyl-sn-glycerol. Digalactosyl-diacylglycerol + H2O <=> 1,2-Diacyl-3-beta-D-galactosyl-sn-glycerol + D-Galactose (R04470, EC 3.2.1.22). Catalysed by alpha-galactosidase: KI430_00200.
D-Glyceraldehyde <=> D-Glycerate. D-Glyceraldehyde + NAD+ + H2O <=> D-Glycerate + NADH + H+ (R01752, EC 1.2.1.3). Catalysed by aldehyde dehydrogenase (NAD+): KI430_02355.
Glycerol <=> D-Glyceraldehyde. Glycerol + NADP+ <=> D-Glyceraldehyde + NADPH + H+ (R01041, EC 1.1.1.2). Catalysed by alcohol dehydrogenase (NADP+): KI430_16765.

This pathway is Glycerolipid metabolism - Epilithonimonas zeae.
KEGG pathway eze00561
Class: Metabolism > Lipid metabolism
